7-cyano-7-deazaguanine biosynthesis in Sinorhizobium alkalisoli

Class: Purine metabolism. Proteins placed by automatic annotation (unreviewed entries).

Member: 6-carboxytetrahydropterin synthase (EC 4.1.2.50). Genes: A8M32_19890 (A0A1E3V7S9), A8M32_00235 (A0A1E3VID7)
  7,8-dihydroneopterin 3'-triphosphate + H2O = 6-carboxy-5,6,7,8-tetrahydropterin + triphosphate + acetaldehyde + 2 H(+) [RHEA:27966]
Member: 7-carboxy-7-deazaguanine synthase (EC 4.3.99.3). Genes: queE (A8M32_19895, A0A1E3V7N0)
  6-carboxy-5,6,7,8-tetrahydropterin + H(+) = 7-carboxy-7-carbaguanine + NH4(+) [RHEA:27974]
Member: 7-cyano-7-deazaguanine synthase (EC 6.3.4.20). Genes: queC (A8M32_19885, A0A1E3V7I5)
  7-carboxy-7-carbaguanine + NH4(+) + 2 ATP = 7-cyano-7-carbaguanine + 2 AMP + 2 diphosphate + 2 H(+) [RHEA:27982]
